FMN biosynthesis in Aequorivita lipolytica

Class: Cofactor biosynthesis. Proteins placed by automatic annotation (unreviewed entries).

Sub-pathway: FMN from riboflavin (ATP route)
Step 1 of 1: riboflavin kinase (EC 2.7.1.26); FAD synthase (EC 2.7.7.2). Genes: ESV24_04610 (A0A5C6YT22)
  riboflavin + ATP = FMN + ADP + H(+) [RHEA:14357]
  FMN + ATP + H(+) = FAD + diphosphate [RHEA:17237]
